Fructose and mannose metabolism - Mycolicibacterium psychrotolerans
KEGG pathway mpsc00051
Organism: Mycolicibacterium psychrotolerans (Prokaryotes > Bacteria > Actinomycetota > Mycolicibacterium)
Projected from a reference pathway through KEGG orthologs, so not all of it need apply to this organism.
Class: Metabolism > Carbohydrate metabolism

[GDP-Man biosynthesis, Fru-6P => GDP-Man (module M01000, complete in this genome)]
1) D-Fructose 6-phosphate <=> D-Mannose 6-phosphate. D-Mannose 6-phosphate <=> D-Fructose 6-phosphate (R00772, EC 5.3.1.8). Catalysed by mannose-6-phosphate isomerase: manA (MPSYJ_49620).
2) D-Mannose 6-phosphate <=> D-Mannose 1-phosphate (R01818, EC 5.4.2.8). Catalysed by phosphomannomutase: manB (MPSYJ_49640), MPSYJ_51120.
3) D-Mannose 1-phosphate => GDP-mannose. GTP + D-Mannose 1-phosphate <=> Diphosphate + GDP-mannose (R00885, EC 2.7.7.13). Catalysed by mannose-1-phosphate guanylyltransferase: MPSYJ_49720.

[GDP-L-Fuc biosynthesis, GDP-Man => GDP-L-Fuc (module M01016, complete in this genome)]
1) GDP-mannose => GDP-4-dehydro-6-deoxy-D-mannose. GDP-mannose <=> GDP-4-dehydro-6-deoxy-D-mannose + H2O (R00888, EC 4.2.1.47). Catalysed by GDPmannose 4,6-dehydratase: gmdA (MPSYJ_49940).
2) GDP-4-dehydro-6-deoxy-D-mannose => GDP-L-fucose. GDP-L-fucose + NADP+ <=> GDP-4-dehydro-6-deoxy-D-mannose + NADPH + H+ (R05692, EC 1.1.1.271). Catalysed by GDP-L-fucose synthase: epiA (MPSYJ_49930).

[Further reactions]
* D-Fructose => D-Fructose 6-phosphate. ATP + D-Fructose <=> ADP + D-Fructose 6-phosphate (R00760, EC 2.7.1.4). Catalysed by fructokinase: MPSYJ_13440, MPSYJ_19470.
* D-Fructose 6-phosphate => D-Fructose 1,6-bisphosphate. ATP + D-Fructose 6-phosphate <=> ADP + D-Fructose 1,6-bisphosphate (R00756, EC 2.7.1.11). Catalysed by 6-phosphofructokinase 2: pfkB (MPSYJ_48070); ATP-dependent phosphofructokinase / diphosphate-dependent phosphofructokinase: pfkA (MPSYJ_45470).
* D-Fructose 1,6-bisphosphate => D-Fructose 6-phosphate. D-Fructose 1,6-bisphosphate + H2O <=> D-Fructose 6-phosphate + Orthophosphate (R00762, EC 3.1.3.11). Catalysed by fructose-1,6-bisphosphatase II: glpX (MPSYJ_22040).
* D-Fructose 6-phosphate <=> D-Fructose 1,6-bisphosphate. Diphosphate + D-Fructose 6-phosphate <=> Orthophosphate + D-Fructose 1,6-bisphosphate (R00764, EC 2.7.1.90). Catalysed by ATP-dependent phosphofructokinase / diphosphate-dependent phosphofructokinase: pfkA.
* D-Fructose 1,6-bisphosphate <=> D-Glyceraldehyde 3-phosphate. D-Fructose 1,6-bisphosphate <=> Glycerone phosphate + D-Glyceraldehyde 3-phosphate (R01068, EC 4.1.2.13). Catalysed by fructose-bisphosphate aldolase, class I: MPSYJ_38160; fructose-bisphosphate aldolase, class II: fbaA (MPSYJ_04320).
* D-Glyceraldehyde 3-phosphate <=> Glycerone phosphate (R01015, EC 5.3.1.1). Catalysed by triosephosphate isomerase (TIM): tpiA (MPSYJ_39800).
* D-Fructose 1-phosphate <=> Glycerone phosphate + D-Glyceraldehyde (R02568, EC 4.1.2.13). Catalysed by fructose-bisphosphate aldolase, class I: MPSYJ_38160; fructose-bisphosphate aldolase, class II: fbaA.
* D-Fructose 1-phosphate => D-Fructose 1,6-bisphosphate. ATP + D-Fructose 1-phosphate <=> ADP + D-Fructose 1,6-bisphosphate (R13203, EC 2.7.1.56). Catalysed by 1-phosphofructokinase: MPSYJ_07810.
* D-Fructose => D-Fructose 1-phosphate. Protein N(pi)-phospho-L-histidine + D-Fructose <=> Protein histidine + D-Fructose 1-phosphate (R03232, EC 2.7.1.202). Catalysed by fructose PTS system EIIBC or EIIC component: MPSYJ_07820.
* D-Sorbitol <=> D-Fructose. D-Sorbitol + NAD+ <=> D-Fructose + NADH + H+ (R00875, EC 1.1.1.14). Catalysed by L-iditol 2-dehydrogenase: MPSYJ_10820, MPSYJ_10880, MPSYJ_13460.
* alpha-D-Glucose <=> D-Fructose (R00878, EC 5.3.1.5). Catalysed by xylose isomerase: xylA (MPSYJ_15910).
* L-Fuculose 1-phosphate => (S)-Lactaldehyde + Glycerone phosphate. L-Fuculose 1-phosphate <=> Glycerone phosphate + (S)-Lactaldehyde (R02262, EC 4.1.2.17). Catalysed by L-fuculose-phosphate aldolase: fucA (MPSYJ_10830).
* D-Allose 6-phosphate <=> D-Allulose 6-phosphate (R09030, EC 5.3.1.6). Catalysed by ribose 5-phosphate isomerase B: rpiB (MPSYJ_27680), derI1 (MPSYJ_33250).
* Mannitol <=> D-Fructose. Mannitol + NAD+ <=> D-Fructose + NADH + H+ (R00868, EC 1.1.1.67). Catalysed by mannitol 2-dehydrogenase: MPSYJ_13450.

[Modules complete in this genome]
* GDP-L-Fuc biosynthesis, GDP-Man => GDP-L-Fuc (M01016)
* GDP-Man biosynthesis, Fru-6P => GDP-Man (M01000)
